# Fructose and mannose metabolism - Fructilactobacillus ixorae
KEGG pathway fix00051
Organism: Fructilactobacillus ixorae (Prokaryotes > Bacteria > Bacilli > Fructilactobacillus)
The steps and any description are KEGG's general ones. This genome's genes are matched to them by orthology.
Class: Metabolism > Carbohydrate metabolism

Reactions
D-Fructose => D-Fructose 6-phosphate. ATP + D-Fructose <=> ADP + D-Fructose 6-phosphate (R00760, EC 2.7.1.4). Catalysed by fructokinase: M8332_02255.
D-Fructose 1,6-bisphosphate <=> D-Glyceraldehyde 3-phosphate. D-Fructose 1,6-bisphosphate <=> Glycerone phosphate + D-Glyceraldehyde 3-phosphate (R01068, EC 4.1.2.13). Catalysed by fructose-bisphosphate aldolase, class II: M8332_00235.
D-Glyceraldehyde 3-phosphate <=> Glycerone phosphate (R01015, EC 5.3.1.1). Catalysed by triosephosphate isomerase (TIM): tpiA (M8332_01960), tpiA (M8332_02200).
D-Fructose 1-phosphate <=> Glycerone phosphate + D-Glyceraldehyde (R02568, EC 4.1.2.13). Catalysed by fructose-bisphosphate aldolase, class II: M8332_00235.
D-Sorbitol <=> D-Fructose. D-Sorbitol + NAD+ <=> D-Fructose + NADH + H+ (R00875, EC 1.1.1.14). Catalysed by L-iditol 2-dehydrogenase: M8332_05840.
